AMP biosynthesis via salvage pathway in Cellulomonas fimi ATCC 484

Class: Purine metabolism. Proteins placed by automatic annotation (unreviewed entries).

Sub-pathway: AMP from ADP
Step 1 of 1: adenylate kinase (EC 2.7.4.3). Genes: adk (Celf_1022, F4H1Y9)
  AMP + ATP = 2 ADP [RHEA:12973]

Sub-pathway: AMP from adenine
Step 1 of 1: adenine phosphoribosyltransferase (EC 2.4.2.7). Genes: apt (Celf_2025, F4H0A8)
  AMP + diphosphate = 5-phospho-alpha-D-ribose 1-diphosphate + adenine [RHEA:16609]
